Pathway: Galactose metabolism - Anopheles nili
KEGG pathway anil00052
Organism: Anopheles nili (Eukaryotes > Animals > Insects > Diptera)
Derived from the reference map by orthology, which does not show that the pathway is active here.
Only part of this genome's gene assignments is listed here.
Class: Metabolism > Carbohydrate metabolism

[Galactose degradation, Leloir pathway, galactose => alpha-D-glucose-1P (module M00632, partly present)]
(1) D-Galactose <=> alpha-D-Galactose (R10619, EC 5.1.3.3). Catalysed by aldose 1-epimerase: 128721299.
(2) alpha-D-Galactose => alpha-D-Galactose 1-phosphate. ATP + alpha-D-Galactose <=> ADP + alpha-D-Galactose 1-phosphate (R01092, EC 2.7.1.6). Catalysed by galactokinase: 128730475.
(3) alpha-D-Galactose 1-phosphate + UDP-glucose <=> UDP-alpha-D-galactose + D-Glucose 1-phosphate. Reaction R00955.
(4) UDP-alpha-D-galactose <=> UDP-glucose. Reaction R00291.

[Further reactions]
* D-Galactose <=> Galactitol. D-Galactose + NADH + H+ <=> Galactitol + NAD+ (R01093, EC 1.1.1.21). Catalysed by aldehyde reductase: 128720870, 128731611.
* D-Tagatose 6-phosphate <=> D-Tagatose 1,6-bisphosphate. D-Tagatose 6-phosphate + ATP <=> D-Tagatose 1,6-bisphosphate + ADP (R03236, EC 2.7.1.11). Catalysed by 6-phosphofructokinase 1: Pfk (128726553).
* D-Tagatose 6-phosphate <=> D-Tagatose 1,6-bisphosphate. CTP + D-Tagatose 6-phosphate <=> CDP + D-Tagatose 1,6-bisphosphate (R03237, EC 2.7.1.11). Catalysed by 6-phosphofructokinase 1: Pfk.
* D-Tagatose 6-phosphate <=> D-Tagatose 1,6-bisphosphate. UTP + D-Tagatose 6-phosphate <=> UDP + D-Tagatose 1,6-bisphosphate (R03238, EC 2.7.1.11). Catalysed by 6-phosphofructokinase 1: Pfk.
* D-Tagatose 6-phosphate <=> D-Tagatose 1,6-bisphosphate. ITP + D-Tagatose 6-phosphate <=> IDP + D-Tagatose 1,6-bisphosphate (R03239, EC 2.7.1.11). Catalysed by 6-phosphofructokinase 1: Pfk.
* D-Galactose <=> Galactitol. D-Galactose + NADPH + H+ <=> Galactitol + NADP+ (R01095, EC 1.1.1.21). Catalysed by aldehyde reductase: 128720870, 128731611.
* Lactose => alpha-D-Glucose + D-Galactose. Lactose + H2O <=> alpha-D-Glucose + D-Galactose (R01678, EC 3.2.1.23). Catalysed by beta-galactosidase: 128726690.
* alpha-D-Glucose <=> alpha-D-Glucose 6-phosphate. ATP + alpha-D-Glucose <=> ADP + alpha-D-Glucose 6-phosphate (R01786, EC 2.7.1.1). Catalysed by hexokinase: Hex-A (128720651).
* alpha-D-Glucose 6-phosphate <=> alpha-D-Glucose. alpha-D-Glucose 6-phosphate + H2O <=> alpha-D-Glucose + Orthophosphate (R01788, EC 3.1.3.9). Catalysed by glucose-6-phosphatase: G6P (128726069).
* D-Glucose 1-phosphate <=> UDP-glucose. UTP + D-Glucose 1-phosphate <=> Diphosphate + UDP-glucose (R00289, EC 2.7.7.9). Catalysed by UTP--glucose-1-phosphate uridylyltransferase: UGP (128730481).
* D-Glucose 1-phosphate <=> alpha-D-Glucose 6-phosphate (R00959, EC 5.4.2.2). Catalysed by phosphoglucomutase: Pgm1 (128727538).

[Modules complete in this genome]
* UDP-Gal biosynthesis, Gal => UDP-Gal (M00554)
